Protein processing in endoplasmic reticulum - Candidatus Parvibacillus calidus
KEGG pathway pcau04141
Organism: Candidatus Parvibacillus calidus (Prokaryotes > Bacteria > Bacteroidota > Parvibacillus)
Derived from the reference map by orthology, which does not show that the pathway is active here.
Only part of this genome's gene assignments is listed here.
Class: Genetic Information Processing > Folding, sorting and degradation

## Genes
htpG (HWD63_12915): molecular chaperone HtpG [K04079]
HWD63_06755: Hsp20/alpha crystallin family protein [K13993]
